L-tyrosine biosynthesis in Sodalis glossinidius str. 'morsitans'

Class: Amino-acid biosynthesis. Proteins placed by automatic annotation (unreviewed entries).

Sub-pathway: (4-hydroxyphenyl)pyruvate from prephenate (NAD(+) route)
Step 1 of 1: prephenate dehydrogenase (EC 1.3.1.12); chorismate mutase (EC 5.4.99.5). Genes: SG0579 (Q2NVH1)
  prephenate + NAD(+) = 3-(4-hydroxyphenyl)pyruvate + CO2 + NADH [RHEA:13869]
  chorismate = prephenate [RHEA:13897]
